1,2-propanediol degradation in Clostridium fermenticellae

Class: Polyol metabolism. Proteins placed by automatic annotation (unreviewed entries).

Member: phosphate propanoyltransferase (EC 2.3.1.222). Genes: pduL (D4Z93_07665, A0A386H3W0)
  propanoyl-CoA + phosphate = propanoyl phosphate + CoA [RHEA:28046]
